# Chromatin organisation > nucleosome remodeling > other chromatin remodeling activities > Rad54-like group

Organism: Dioscorea dumetorum
Source: MapMan bin assignment (PLAZA 5.0)

Chromatin organisation > nucleosome remodeling > other chromatin remodeling activities > Rad54-like group > chromatin remodeling factor (ATRX) (1):
- DDU407G0271

Identifier: 12.4.8.1
Parent bin: Chromatin organisation > nucleosome remodeling > other chromatin remodeling activities
Child terms with annotated genes: Chromatin organisation > nucleosome remodeling > other chromatin remodeling activities > Rad54-like group > chromatin remodeling factor (ATRX) (1)
